Pathway: Inflammatory bowel disease - Orcinus orca (killer whale)
KEGG pathway oor05321
Organism: Orcinus orca (killer whale) (Eukaryotes > Animals > Mammals > Artiodactyla)
Projected from a reference pathway through KEGG orthologs, so not all of it need apply to this organism.
Class: Human Diseases > Immune disease

Inflammatory bowel disease (IBD), which includes Crohn disease (CD) and ulcerative colitis (UC), is characterized by chronic inflammation of the gastrointestinal tract due to environmental and genetic factors, infectious microbes, and the dysregulated immune system. Although many environmental factors (for example, geographic locations, smoking, etc.) affect the development of IBD, the most crucial might be the luminal (external) environment of the epithelial cells. There are pathogens that are found in increasing frequency in IBD. The microbial components such as flagellin, peptidoglycan, and lipopolysaccharide are recognized by receptors such as toll-like receptors (TLRs) and nucleotide-binding oligomerization domain (NOD) proteins, and also by antigen-presenting cells (APCs) in genetically susceptible host. The TLR recognition triggers the activation of NF-kappaB, leading to an inflammatory response. APC-expressed gene NOD2 has been associated with Crohn disease. In case of mutations of NOD2, negative regulation of IL-12 production is reduced with the stimulation of muramyl dipeptide (MDP), leading to CD. In addition, the APC mediates the differentiation of naive T cells into effector T cells (Th1, Th17, Th2) and natural killer T (NKT) cells. Th1 and Th17 cells produce high levels of IFN-gamma and IL-17, -22, respectively, both of which promote CD. In contrast, Th2 cells produce IL-4, -5, -10, which together with IL-13 from NKT induce UC.

## Interactions and regulation (reference wiring, genes placed by orthology)
* Key: -> activation, -| inhibition, => induced expression, =| repressed expression, --- binding, -+- dissociation, ..> indirect effect, -/- lost interaction, ... state change.
* TLR5 -> NFKB1/RELA
* NFKB1/RELA => TNF
* TLR2 -> NFKB1/RELA
* TLR4 -> NFKB1/RELA
* IFNG -> IFNGR1/IFNGR2
* IFNGR1/IFNGR2 -> STAT1
* STAT1 => TBX21
* TBX21 -| IL4; IL5 (expression)
* TBX21 => IL12RB2
* IL12RB2 -> STAT4
* IL12RB2 => IL18R1/IL18RAP (indirect effect)
* STAT4 => IL2
* IL18R1/IL18RAP -> JUN; NFKB1/RELA (indirect effect)
* JUN => IFNG
* NFKB1/RELA => IFNG
* IL18 -> IL18R1/IL18RAP
* NFKB1/RELA => IL12A/IL12B
* IL12A/IL12B -> IL12RB2; IL12RB1
* IL12RB1 -> STAT4
* IL12RB1 => IL18R1/IL18RAP (indirect effect)
* TGFB1/TGFB2/TGFB3 -> SMAD2/SMAD3 (indirect effect)
* IL6 -> STAT3 (indirect effect)
* STAT3 => IL21
* IL21 -> IL21R
* IL21R -> STAT3
* STAT3 -> IL23R (indirect effect)
* IL23R -> STAT3
* STAT3 => RORC; RORA
* RORA => IL17A/IL17F; IL22
* RORC => IL17A/IL17F; IL22
* FOXP3 -| RORC
* IL23A -> IL23R; IL12RB1
* IL12RB1 -> STAT3
* IL4 -> IL4R; IL2RG
* IL2RG -> STAT6
* STAT6 => GATA3; IL10
* GATA3 => IL4 (indirect effect)
* GATA3 => IL5; IL13
* GATA3 -| IFNG (indirect effect)
* IL4R -> STAT6
* MAF => IL4
* NFATC1 => IL4
* TGFB1/TGFB2/TGFB3 -> FOXP3 (indirect effect)

## Genes
* NFKB1 (101279857): nuclear factor NF-kappa-B p105 subunit isoform X1 [K02580]
* TNF (101269870): tumor necrosis factor [K03156]
* IL1A (101272616): interleukin-1 alpha isoform X1 [K04383]
* NFATC1 (101283533): nuclear factor of activated T-cells, cytoplasmic 1 isoform X2 [K04446]
* JUN (101288913): transcription factor Jun [K04448]
* SMAD2 (101278299): mothers against decapentaplegic homolog 2 isoform X1 [K04500]
* IL1B (101284892): interleukin-1 beta isoform X2 [K04519]
* IFNG (101282933): interferon gamma [K04687]
* STAT3 (101281369): signal transducer and activator of transcription 3 isoform X1 [K04692]
* RELA (101270342): transcription factor p65 isoform X1 [K04735]
* IL12RB1 (101281920): interleukin-12 receptor subunit beta-1 isoform X3 [K05063]
* IL12RB2 (101283273): interleukin-12 receptor subunit beta-2 [K05064]
* IL23R (101283690): interleukin-23 receptor [K05065]
* IL2RG (101286718): cytokine receptor common subunit gamma isoform X1 [K05070]
* IL4R (101281237): interleukin-4 receptor subunit alpha isoform X2 [K05071]
* IL21R (101281486): interleukin-21 receptor [K05075]
* IFNGR1 (101276054): interferon gamma receptor 1 [K05132]
* IFNGR2 (101279441): interferon gamma receptor 2 isoform X1 [K05133]
* IL18R1 (101275947): interleukin-18 receptor 1 isoform X1 [K05173]
* IL18RAP (101277121): interleukin-18 receptor accessory protein isoform X2 [K05174]
* IL6 (101281783): LOW QUALITY PROTEIN: interleukin-6 [K05405]
* IL12A (101279088): interleukin-12 subunit alpha [K05406]
* IL12B (101272835): interleukin-12 subunit beta [K05425]
* IL23A (101281838): interleukin-23 subunit alpha [K05426]
* IL5 (101289183): interleukin-5 [K05428]
* IL2 (101274648): interleukin-2 [K05429]
* IL4 (101290331): interleukin-4 [K05430]
* IL21 (101274894): interleukin-21 [K05434]
* IL13 (101290079): interleukin-13 [K05435]
* IL10 (101271889): interleukin-10 [K05443]
* IL22 (101273668): interleukin-22 [K05445]
* IL18 (101271274): interleukin-18 isoform X1 [K05482]
* IL17A (101272667): interleukin-17A [K05489]
* IL17F (101277325): interleukin-17F [K05494]
* 101275987: MHC class II antigen [K06752]
* 101276823: MHC class II antigen [K06752]
* 101277081: MHC class II antigen [K06752]
* 101287624: MHC class II antigen [K06752]
* 101287882: MHC class II antigen [K06752]
* 101288385: MHC class II antigen [K06752]
* 101289225: MHC class II antigen [K06752]
* RORA (101280408): nuclear receptor ROR-alpha isoform X1 [K08532]
* RORC (101284638): nuclear receptor ROR-gamma isoform X4 [K08534]
* MAF (101277045): LOW QUALITY PROTEIN: transcription factor Maf [K09035]
* TLR2 (101276053): toll-like receptor 2 [K10159]
* TLR4 (101282217): toll-like receptor 4 isoform X1 [K10160]
* FOXP3 (101280345): forkhead box protein P3 isoform X3 [K10163]
* NOD2 (101271819): nucleotide-binding oligomerization domain-containing protein 2 isoform X1 [K10165]
* TBX21 (101273578): T-box transcription factor TBX21 [K10166]
* TLR5 (101271021): toll-like receptor 5 [K10168]
* STAT1 (101272458): signal transducer and activator of transcription 1-alpha/beta isoform X1 [K11220]
* STAT4 (101272876): signal transducer and activator of transcription 4 isoform X2 [K11222]
* STAT6 (101273788): signal transducer and activator of transcription 6 [K11225]
* TGFB1 (101286197): transforming growth factor beta-1 proprotein isoform X2 [K13375]
* TGFB2 (101276254): transforming growth factor beta-2 proprotein isoform X1 [K13376]
* TGFB3 (101289027): transforming growth factor beta-3 proprotein [K13377]
* GATA3 (101279087): trans-acting T-cell-specific transcription factor GATA-3 isoform X1 [K17895]
* SMAD3 (101288074): mothers against decapentaplegic homolog 3 isoform X1 [K23605]
